# RNA biosynthesis > RNA polymerase III-dependent transcription > TFIIIf transcription factor heterodimer > small subunit

Organism: Erigeron canadensis
Source: MapMan bin assignment (PLAZA 5.0)

Genes assigned to this bin (2):
- ECA232G4057
- ECA238G3830

Identifier: 15.4.6.1
Parent bin: RNA biosynthesis > RNA polymerase III-dependent transcription > TFIIIf transcription factor heterodimer
